Hypericibacter-adhaerens (paromita98/RECONSTRUCTION-OF-GENOME-SCALE-METABOLIC-MODEL): hydrogen production III
Organism: Hypericibacter adhaerens
5 reactions and 1 gene.

1. hydrogen:ferredoxin oxidoreductase (rxn05759_c0), EC 1.12.7.2
   2 H+ + 2 Reducedferredoxin -> 2 Oxidizedferredoxin + H2  (cytosol)
   Genes: NZ_CP042582_1_2612794_2611769

2. ferredoxin hydrogenase (chemiosmosis) (rxn90057_c0), EC 1.12.7.2
   4 H+ [cytosol] + 2 Reducedferredoxin [cytosol] <-> 2 Oxidizedferredoxin [cytosol] + 2 H+ [extracellular space] + H2 [cytosol]
   Genes: NZ_CP042582_1_2612794_2611769

3. hydrogenase (ubiquinone-8: 2 protons) (periplasm) (rxn08734_c0), EC 1.12.7.2
   2 H+ [cytosol] + H2 [cytosol] + Ubiquinone-8 [cytosol] -> 2 H+ [extracellular space] + Ubiquinol-8 [cytosol]
   Genes: NZ_CP042582_1_2612794_2611769

4. Hydrogenase (menaquinone8: 2 protons) (periplasm) (rxn08735_c0), EC 1.12.7.2
   2 H+ [cytosol] + H2 [cytosol] + Menaquinone 8 [cytosol] -> 2 H+ [extracellular space] + Menaquinol 8 [cytosol]
   Genes: NZ_CP042582_1_2612794_2611769

5. Hydrogenase (Demethylmenaquinone-8: 2 protons) (periplasm) (rxn08736_c0), EC 1.12.7.2
   2 H+ [cytosol] + H2 [cytosol] + 2-Demethylmenaquinone 8 [cytosol] -> 2 H+ [extracellular space] + 2-Demethylmenaquinol 8 [cytosol]
   Genes: NZ_CP042582_1_2612794_2611769